Organism: Caproiciproducens galactitolivorans. Proteins placed by automatic annotation (unreviewed entries).

Sub-pathway: propanoate from L-threonine
Step 1 of 4: threonine ammonia-lyase (EC 4.3.1.19). Genes: tdcB_2 (CAGA_09440, A0A4Z0XZI8), tdcB_1 (CAGA_06950, A0A4Z0YI77)
  L-threonine = 2-oxobutanoate + NH4(+) [RHEA:22108]

Pathway: L-threonine degradation via propanoate pathway (amino-acid degradation) in Caproiciproducens galactitolivorans.
